Adenosylcobalamin biosynthesis in Aliarcobacter butzleri RM4018

Class: Cofactor biosynthesis. Proteins placed by automatic annotation (unreviewed entries).

Sub-pathway: adenosylcobalamin from cob(II)yrinate a,c-diamide
Step 5 of 7: adenosylcobinamide-phosphate guanylyltransferase (EC 2.7.7.62); adenosylcobinamide kinase (EC 2.7.1.156). Genes: cobP (Abu_2182, A8EWS3)
  adenosylcob(III)inamide phosphate + GTP + H(+) = adenosylcob(III)inamide-GDP + diphosphate [RHEA:22712]
  adenosylcob(III)inamide + GTP = adenosylcob(III)inamide phosphate + GDP + H(+) [RHEA:15765]
  adenosylcob(III)inamide + ATP = adenosylcob(III)inamide phosphate + ADP + H(+) [RHEA:15769]
Step 7 of 7: adenosylcobinamide-GDP ribazoletransferase (EC 2.7.8.26). Genes: cobS (Abu_2181, A8EWS2)
  alpha-ribazole + adenosylcob(III)inamide-GDP = adenosylcob(III)alamin + GMP + H(+) [RHEA:16049]
  alpha-ribazole 5'-phosphate + adenosylcob(III)inamide-GDP = adenosylcob(III)alamin 5'-phosphate + GMP + H(+) [RHEA:23560]
